Organism: Ureibacillus massiliensis 4400831 = CIP 108448 = CCUG 49529. Proteins placed by automatic annotation (unreviewed entries).

Sub-pathway: sirohydrochlorin from precorrin-2
Step 1 of 1: precorrin-2 dehydrogenase (EC 1.3.1.76). Genes: CD30_17680 (A0A0A3JQ10)
  precorrin-2 + NAD(+) = sirohydrochlorin + NADH + 2 H(+) [RHEA:15613]

Pathway: siroheme biosynthesis (porphyrin-containing compound metabolism) in Ureibacillus massiliensis 4400831 = CIP 108448 = CCUG 49529.
